One subsystem of 2528037.3 (emmamglass/ProbioticsAndWomensHealth), a genome-scale metabolic model of Eikenella exigua: 11 reactions and 13 genes.
The model file names no subsystems; reactions are grouped by the subsystem or pathway that their identifiers have in BiGG, VMH, KEGG or MetaCyc, so a group may be only a fragment of its pathway.
The model names genes by KEGG entries, such as eex:EZJ17_02090. These are probably homologs, not this organism's own genes.

reaction | equation | compartment | EC | gene rule | PMID
Rxnbwi-19.X | ATP + NAD ⇌ NADP + ADP + H+ | cytosol | 2.7.1.23 | eex:EZJ17_02090 | -
Nicotinamide ribonucleotide phosphohydrolase | Nicotinamide ribonucleotide + H2O ⇌ N-Ribosylnicotinamide + Phosphate | cytosol | 3.1.3.5 | eex:EZJ17_01030 or eex:EZJ17_09005 or bih:BIP78_1623 | -
Nicotinamide-D-ribonucleotide amidohydrolase | H2O + Nicotinamide ribonucleotide ⇌ NH3 + Nicotinate ribonucleotide | cytosol | 3.5.1.42 | eex:EZJ17_00755 or dalk:DSCA_00630 | -
Nicotinate D-ribonucleotide phosphohydrolase | Nicotinate ribonucleotide + H2O → Nicotinate D-ribonucleoside + Phosphate | cytosol | 3.1.3.5 | eex:EZJ17_01030 or eex:EZJ17_09005 or bih:BIP78_1623 | -
Nicotinate Phosphoribosyltransferase | PPi + Nicotinate ribonucleotide ⇌ Niacin + PRPP | cytosol | 2.4.2.11 | aaxa:NCTC10138_01451 or eex:EZJ17_07010 | -
Nicotinamidase | Nicotinamide + H2O ⇌ NH3 + Niacin | cytosol | 3.5.1.19, 3.5.1.4 | eex:EZJ17_07610 | -
Atp:Nicotinamide-Nucleotide Adenylyltransferase, Nucleus | ATP + Nicotinate ribonucleotide → PPi + Deamido-NAD | cytosol | 2.7.7.1, 2.7.7.18 | eex:EZJ17_03130 | -
Nad(+) Synthetase | Deamido-NAD + ATP + NH3 → NAD + PPi + AMP + 2 H+ | cytosol | 6.3.1.5, 6.3.5.1 | eex:EZJ17_02910 | -
Nad(+) Synthase (Glutamine-Hydrolysing) | H2O + ATP + L-Glutamine + Deamido-NAD → NAD + PPi + AMP + L-Glutamate + 2 H+ | cytosol | 6.3.5.1 | lhk:LHK_01269 | -
Atp:Nicotinamide-Nucleotide Adenylyltransferase, Nucleus | ATP + Nicotinamide ribonucleotide ⇌ NAD + PPi | cytosol | 2.7.7.1, 2.7.7.18 | eex:EZJ17_03130 | -
Quinolinate Synthase | Iminoaspartate + Glycerone-phosphate → Quinolinate + 2 H2O + Phosphate + H+ | cytosol | 2.5.1.72 | saga:M5M_19155 | -

Subsystem: Nicotinate and nicotinamide metabolism